Protein biosynthesis > ribosome biogenesis > small ribosomal subunit (SSU) > SSU proteome > component uS8
Glycine max, MapMan bin assignment (MapMan store resource 533)

Identifier: 17.1.3.1.11
Parent bin: Protein biosynthesis > ribosome biogenesis > small ribosomal subunit (SSU) > SSU proteome

Genes assigned to this bin (8):
- LOC100792186 (40S ribosomal protein S15a-5)
- glyma.15g102600
- LOC100814599 (40S ribosomal protein S15a-1)
- LOC100799973 (40S ribosomal protein S15a-1)
- LOC100806820 (40S ribosomal protein S15a-1)
- LOC100305645 (putative ribosomal protein S15)
- LOC100798674 (40S ribosomal protein S15a-1)
- LOC100306361 (uncharacterized LOC100306361)
